A KEGG organism pathway
Organism: Tetragenococcus koreensis (Prokaryotes > Bacteria > Bacilli > Tetragenococcus)
Derived from the reference map by orthology, which does not show that the pathway is active here.

## Reaction sequence 1 (genes listed for only part of it)
1) L-Glutamate => 4-Aminobutanoate. Reaction R00261. No gene is listed for this step.
2) 4-Aminobutanoate <=> Succinate semialdehyde. 4-Aminobutanoate + 2-Oxoglutarate <=> Succinate semialdehyde + L-Glutamate (R01648, EC 2.6.1.19). Catalysed by 4-aminobutyrate aminotransferase: C7K43_10430.
3) Succinate semialdehyde => Succinate. Succinate semialdehyde + NAD+ + H2O <=> Succinate + NADH + H+ (R00713, EC 1.2.1.16). Catalysed by succinate-semialdehyde dehydrogenase / glutarate-semialdehyde dehydrogenase: C7K43_08780. Alternatively: Succinate semialdehyde + NADP+ + H2O <=> Succinate + NADPH + H+ (R00714, EC 1.2.1.16, 1.2.1.79). Catalysed by succinate-semialdehyde dehydrogenase / glutarate-semialdehyde dehydrogenase: C7K43_08780.

## Further reactions
  L-Glutamate <=> Ammonia + 2-Oxoglutarate. L-Glutamate + NADP+ + H2O <=> 2-Oxoglutarate + Ammonia + NADPH + H+ (R00248, EC 1.4.1.4). Catalysed by glutamate dehydrogenase (NADP+): C7K43_00760.
  L-Glutamate => L-Glutamine. ATP + L-Glutamate + Ammonia <=> ADP + Orthophosphate + L-Glutamine (R00253, EC 6.3.1.2). Catalysed by glutamine synthetase: glnA (C7K43_07755), glnA (C7K43_06280).
  L-Glutamine => Ammonia + L-Glutamate. L-Glutamine + H2O <=> L-Glutamate + Ammonia (R00256, EC 6.3.5.5). Catalysed by carbamoyl-phosphate synthase large subunit: C7K43_03165; carbamoyl-phosphate synthase small subunit: C7K43_03160.
  L-Glutamine => Carbamoyl phosphate. 2 ATP + L-Glutamine + HCO3- + H2O <=> 2 ADP + Orthophosphate + L-Glutamate + Carbamoyl phosphate (R00575, EC 6.3.5.5). Catalysed by carbamoyl-phosphate synthase large subunit: C7K43_03165; carbamoyl-phosphate synthase small subunit: C7K43_03160.
  L-Glutamine => D-Glucosamine 6-phosphate. L-Glutamine + D-Fructose 6-phosphate <=> L-Glutamate + D-Glucosamine 6-phosphate (R00768, EC 2.6.1.16). Catalysed by glutamine---fructose-6-phosphate transaminase (isomerizing): glmS (C7K43_03665).
  L-Alanine <=> Pyruvate. L-Alanine + 2-Oxoglutarate <=> Pyruvate + L-Glutamate (R00258, EC 2.6.1.2). Catalysed by alanine-synthesizing transaminase: C7K43_04025.
  Pyruvate => L-Alanine. L-Alanine + NAD+ + H2O <=> Pyruvate + Ammonia + NADH + H+ (R00396, EC 1.4.1.1). Catalysed by alanine dehydrogenase: ald (C7K43_05485).
  L-Asparagine => L-Aspartate. L-Asparagine + H2O <=> L-Aspartate + Ammonia (R00485, EC 3.5.1.1). Catalysed by L-asparaginase: C7K43_12945.
  L-Aspartate <=> D-Aspartate (R00491, EC 5.1.1.13). Catalysed by aspartate racemase: C7K43_02580.
  L-Aspartate <=> L-Asparagine. ATP + L-Aspartate + L-Glutamine + H2O <=> AMP + Diphosphate + L-Asparagine + L-Glutamate (R00578, EC 6.3.5.4). Catalysed by asparagine synthase (glutamine-hydrolysing): asnB (C7K43_05865).
  L-Asparagine => 2-Oxosuccinamate. L-Asparagine + 2-Oxo acid <=> 2-Oxosuccinamate + L-Amino acid (R01346, EC 2.6.1.14). Catalysed by asparagine---oxo-acid transaminase: C7K43_04405.
  L-Aspartate => N6-(1,2-Dicarboxyethyl)-AMP. GTP + IMP + L-Aspartate <=> GDP + Orthophosphate + N6-(1,2-Dicarboxyethyl)-AMP (R01135, EC 6.3.4.4). Catalysed by adenylosuccinate synthase: C7K43_10465.
  N6-(1,2-Dicarboxyethyl)-AMP => Fumarate. N6-(1,2-Dicarboxyethyl)-AMP <=> Fumarate + AMP (R01083, EC 4.3.2.2). Catalysed by adenylosuccinate lyase: C7K43_03945.
  L-Aspartate => N-Carbamoyl-L-aspartate. Carbamoyl phosphate + L-Aspartate <=> Orthophosphate + N-Carbamoyl-L-aspartate (R01397, EC 2.1.3.2). Catalysed by aspartate carbamoyltransferase catalytic subunit: C7K43_03150.
  L-Aspartate => N-(L-Arginino)succinate. ATP + L-Citrulline + L-Aspartate <=> AMP + Diphosphate + N-(L-Arginino)succinate (R01954, EC 6.3.4.5). Catalysed by argininosuccinate synthase: C7K43_02450.
  N-(L-Arginino)succinate => Fumarate. N-(L-Arginino)succinate <=> Fumarate + L-Arginine (R01086, EC 4.3.2.1). Catalysed by argininosuccinate lyase: argH (C7K43_02445).

This pathway is Alanine, aspartate and glutamate metabolism - Tetragenococcus koreensis.
KEGG pathway tkr00250
Class: Metabolism > Amino acid metabolism
